# Carbohydrate metabolism > gluconeogenesis

Organism: Pisum sativum
Source: MapMan bin assignment (PLAZA 5.0)

Carbohydrate metabolism > gluconeogenesis > phosphoenolpyruvate carboxykinase (2):
Psat4g120760, Psat2g135640

Carbohydrate metabolism > gluconeogenesis > pyruvate orthophosphate dikinase activity (3):
Psat4g028880, Psat0ss7919g0200, Psat6g210360

Carbohydrate metabolism > gluconeogenesis > cytosolic fructose-1,6-bisphosphatase (1):
Psat1g099120

Identifier: 3.10
Parent bin: Carbohydrate metabolism
Child terms with annotated genes: Carbohydrate metabolism > gluconeogenesis > phosphoenolpyruvate carboxykinase (2); Carbohydrate metabolism > gluconeogenesis > pyruvate orthophosphate dikinase activity (3); Carbohydrate metabolism > gluconeogenesis > cytosolic fructose-1,6-bisphosphatase (1)
